UDP-alpha-D-glucuronate biosynthesis in Colletotrichum graminicola M1.001

Class: Nucleotide-sugar biosynthesis. Proteins placed by automatic annotation (unreviewed entries).

Sub-pathway: UDP-alpha-D-glucuronate from UDP-alpha-D-glucose
Step 1 of 1: UDP-glucose 6-dehydrogenase (EC 1.1.1.22). Genes: GLRG_01908 (E3Q8P9), GLRG_08932 (E3QSG1)
  UDP-alpha-D-glucose + 2 NAD(+) + H2O = UDP-alpha-D-glucuronate + 2 NADH + 3 H(+) [RHEA:23596]
